Organism: Halopiger xanaduensis SH-6, genome GCF_000217715.1 (Euryarchaeota); 35 of 67 orthologous groups of one pathway present.

- DusA, tRNA-dihydrouridine synthase (COG0042; EC 1.3.1.91): HALXA_RS09940 (WP_013880216.1, 252 aa)
- MiaB, tRNA A37 methylthiotransferase MiaB (COG0621; EC 2.8.4.3): HALXA_RS05960 (WP_013879409.1, 417 aa)
- TsaC, tRNA A37 threonylcarbamoyladenosine synthetase subunit TsaC/SUA5/YrdC (COG0009; EC 2.7.7.87): HALXA_RS02515 (WP_013878732.1, 218 aa)
- TsaD, tRNA A37 threonylcarbamoyltransferase TsaD (COG0533; EC 2.3.1.234): HALXA_RS06970 (WP_013879613.1, 548 aa)
- Bud32, tRNA A37 threonylcarbamoyltransferase component Bud32 (COG3642): HALXA_RS06970 (WP_013879613.1, 548 aa), HALXA_RS09740 (WP_013880175.1, 269 aa)
- Pcc1, tRNA A37 threonylcarbamoyladenosine modification (KEOPS) complex,  Pcc1 subunit (COG2892): HALXA_RS14775 (WP_013881187.1, 84 aa)
- Trm11, tRNA G10 N-methylase Trm11 (COG1041; EC 2.1.1.214): HALXA_RS02785 (WP_049895388.1, 361 aa)
- MnmE, tRNA U34 5-carboxymethylaminomethyl modifying GTPase MnmE/TrmE (COG0486): HALXA_RS03595 (WP_013878947.1, 212 aa)
- QueC, 7-cyano-7-deazaguanine synthase (queuosine biosynthesis) (COG0603; EC 6.3.4.20): HALXA_RS09800 (WP_013880188.1, 250 aa)
- QueD, 6-pyruvoyl-tetrahydropterin synthase (COG0720; EC 4.1.2.50): HALXA_RS09790 (WP_013880186.1, 165 aa)
- QueE, 7-carboxy-7-deazaguanine synthase NrdG/QueE (COG0602; EC:4.3.99.3): HALXA_RS09795 (WP_013880187.1, 262 aa)
- CCA1, tRNA nucleotidyltransferase (CCA-adding enzyme) (COG1746; EC 2.7.7.72): HALXA_RS05420 (WP_013879307.1, 463 aa)
- Cgi121, tRNA threonylcarbamoyladenosine modification (KEOPS) complex,  Cgi121 subunit (COG1617): HALXA_RS03840 (WP_013878997.1, 172 aa)
- Gcd14, tRNA A58 N-methylase Trm61 (COG2519; EC 2.1.1.220): HALXA_RS10870 (WP_013880405.1, 360 aa), HALXA_RS14655 (WP_013881163.1, 268 aa)
- Pus10, tRNA U54 and U55 pseudouridine synthase Pus10 (COG1258; EC 5.4.99.25): HALXA_RS14410 (WP_013881114.1, 451 aa)
- SEN2, tRNA splicing endonuclease subunit SEN34 (COG1676; EC 4.6.1.16): HALXA_RS02235 (WP_013878676.1, 354 aa)
- TadA, tRNA(Arg) A34 adenosine deaminase TadA (COG0590; EC 3.5.4.33): HALXA_RS16050 (WP_013881444.1, 152 aa)
- Tgt, Queuine/archaeosine tRNA-ribosyltransferase (COG0343; EC 2.4.2.29): HALXA_RS14270 (WP_013881086.1, 491 aa)
- TiaS, tRNA(Ile2) C34 agmatinyltransferase TiaS (COG1571; EC 6.3.4.22): HALXA_RS17050 (WP_013881646.1, 442 aa)
- TilS, tRNA(Ile)-lysidine synthase TilS/MesJ or tRNA-C32 2-thiocytidine synthase TtcA (COG0037; EC 6.3.4.19;EC 2.8.1.-): HALXA_RS07710 (WP_013879762.1, 321 aa)
- TmcA, tRNA(Met) C34 N-acetyltransferase TmcA (COG1444; EC 2.3.1.193): HALXA_RS00175 (WP_013878260.1, 765 aa)
- Trm4, tRNA-C34 or C48 C5-methylase Trm4/Trm9 (COG0144; EC:2.1.1.229;EC 2.1.1.-): HALXA_RS17255 (WP_013881686.1, 302 aa)
- Trm5, tRNA-G37 N-methylase Trm5 (COG2520; EC 2.1.1.228): HALXA_RS04145 (WP_013879061.1, 378 aa), HALXA_RS08435 (WP_013879915.1, 349 aa)
- Trm7, tRNA-C32/G34 (ribose-2'-O)-methylase Trm7 (COG0293; EC 2.1.1.205): HALXA_RS04215 (WP_013879075.1, 260 aa)
- TrmJ, tRNA-C32,U32 (ribose-2'-O)-methylase TrmJ or a related methyltransferase (COG0565; EC 2.1.1.200): HALXA_RS13085 (WP_013880858.1, 269 aa)
- Dcm, tRNA-C38 C5-methylase DNMT2/TRDMT1 (COG0270; EC 2.1.1.204): HALXA_RS20500 (WP_013876002.1, 584 aa)
- CmoM, tRNA-U34 5-carboxymethoxyuridine methylase CmoM (COG2227; EC:2.1.1.-): HALXA_RS06940 (WP_013879607.1, 260 aa)
- TrmR, tRNA 5-hydroxyU34 O-methylase TrmR/YrrM (COG4122; EC 2.1.1.-): HALXA_RS09445 (WP_013880116.1, 225 aa)
- TrmY, tRNA pseudouridine-54 N-methylase (COG1901; EC 2.1.1.257): HALXA_RS14380 (WP_013881108.1, 200 aa)
- Trm1, tRNA-G26 N,N-dimethylase Trm1 (COG1867; EC 2.1.1.216): HALXA_RS06650 (WP_013879545.1, 373 aa)
- TruA, tRNA-U38,U39,U40 pseudouridine synthase TruA (COG0101; EC 5.4.99.12): HALXA_RS14235 (WP_049895477.1, 278 aa)
- TruB, tRNA-U55 pseudouridine synthase TruB (COG0130; EC 5.4.99.25): HALXA_RS01185 (WP_013878466.1, 303 aa)
- TruD, tRNA(Glu) U13 pseudouridine synthase TruD (COG0585; EC 5.4.99.27): HALXA_RS10640 (WP_013880357.1, 449 aa)
- Tyw1, Wyosine [tRNA(Phe)-imidazoG37] synthetase (COG0731; EC 4.1.3.44): HALXA_RS07920 (WP_013879805.1, 326 aa)
- , Predicted subunit of tRNA(5-methylaminomethyl-2-thiouridylate) methyltransferase (COG2117): HALXA_RS13655 (WP_013880963.1, 199 aa)
Not found in this genome: MiaA (COG0324), MiaE (COG4445), TsaB (COG1214), TsaE (COG0802), TcdA (COG1179), TrmB (COG0220), TrmD (COG0336), MnmA (COG0482), MnmC (COG4121), MnmG (COG0445), PcnB (COG0617), QueA (COG0809), QueFC (COG0780), QueG (COG1600), SelU (COG2603), SpoU (COG0566), Tan1 (COG1818), RluF (COG1187), Thg1 (COG4021), TmcAL (COG1323), Trl1 (COG5324), TrmA (COG2265), TrmFO (COG1206), CmoB (COG0500), TapT (COG1187), TrmK (COG2384), TrmL (COG0219), TrmN6 (COG4123), TrmO (COG1720), Trm10 (COG2419), Trm14 (COG0116), Tyw3 (COG1590)

Pathway or system: tRNA modification.
